L-valine biosynthesis in Pseudovibrio exalbescens

Class: Amino-acid biosynthesis. Proteins placed by automatic annotation (unreviewed entries).

Sub-pathway: L-valine from pyruvate
Step 1 of 4: acetolactate synthase (EC 2.2.1.6). Genes: A3843_03230 (A0A1U7JKX1), A3843_03225 (A0A1U7JKY3)
  2 pyruvate + H(+) = (2S)-2-acetolactate + CO2 [RHEA:25249]
Step 2 of 4: ketol-acid reductoisomerase (NADP(+)) (EC 1.1.1.86); ketol-acid reductoisomerase [NAD(P)(+)] (EC 1.1.1.383). Genes: ilvC (A3843_03255, A0A1U7JKV7)
  (2R)-2,3-dihydroxy-3-methylbutanoate + NADP(+) = (2S)-2-acetolactate + NADPH + H(+) [RHEA:22068]
  (2R,3R)-2,3-dihydroxy-3-methylpentanoate + NADP(+) = (S)-2-ethyl-2-hydroxy-3-oxobutanoate + NADPH + H(+) [RHEA:13493]
Step 3 of 4: dihydroxy-acid dehydratase (EC 4.2.1.9). Genes: ilvD (A3843_15750, A0A1U7JEQ4)
  (2R)-2,3-dihydroxy-3-methylbutanoate = 3-methyl-2-oxobutanoate + H2O [RHEA:24809]
  (2R,3R)-2,3-dihydroxy-3-methylpentanoate = (S)-3-methyl-2-oxopentanoate + H2O [RHEA:27694]
Step 4 of 4: branched-chain-amino-acid transaminase (EC 2.6.1.42). Genes: ilvE (A3843_04055, A0A1U7JL99)
  L-leucine + 2-oxoglutarate = 4-methyl-2-oxopentanoate + L-glutamate [RHEA:18321]
  L-valine + 2-oxoglutarate = 3-methyl-2-oxobutanoate + L-glutamate [RHEA:24813]
  L-isoleucine + 2-oxoglutarate = (S)-3-methyl-2-oxopentanoate + L-glutamate [RHEA:24801]
